# Riboflavin metabolism - Mytilus californianus (California mussel)
KEGG pathway mcaf00740
Organism: Mytilus californianus (California mussel) (Eukaryotes > Animals > other Protostomes > Mollusks)
Derived from the reference map by orthology, which does not show that the pathway is active here.
Class: Metabolism > Metabolism of cofactors and vitamins

## Reactions
* Riboflavin => FMN. ATP + Riboflavin <=> ADP + FMN (R00549, EC 2.7.1.26). Catalysed by riboflavin kinase: 127732585.
* FMN => FAD. ATP + FMN <=> Diphosphate + FAD (R00161, EC 2.7.7.2). Catalysed by FAD synthetase: 127704851.
* FMN => Riboflavin. FMN + H2O <=> Riboflavin + Orthophosphate (R00548, EC 3.1.3.2). Catalysed by tartrate-resistant acid phosphatase type 5: 127737535; low molecular weight phosphotyrosine protein phosphatase: 127704856.
